Betaine biosynthesis via choline pathway in Sousa chinensis

Class: Amine and polyamine biosynthesis. Proteins placed by automatic annotation (unreviewed entries).

Sub-pathway: betaine aldehyde from choline (cytochrome c reductase route)
Step 1 of 1: choline dehydrogenase (EC 1.1.99.1). Genes: DBR06_SOUSAS2110169 (A0A484GUZ6)
  choline + A = betaine aldehyde + AH2 [RHEA:17433]
